# Dioxin degradation - Hydrogenophaga crassostreae
KEGG pathway hyl00621
Organism: Hydrogenophaga crassostreae (Prokaryotes > Bacteria > Betaproteobacteria > Hydrogenophaga)
The steps and any description are KEGG's general ones. This genome's genes are matched to them by orthology.
Only part of this genome's gene assignments is listed here.
Class: Metabolism > Xenobiotics biodegradation and metabolism

Reactions:
  2-Hydroxy-2,4-pentadienoate => 4-Hydroxy-2-oxopentanoate. 2-Hydroxy-2,4-pentadienoate + H2O <=> 4-Hydroxy-2-oxopentanoate (R02601, EC 4.2.1.80). Catalysed by 2-keto-4-pentenoate hydratase: LPB072_00100, LPB072_16500; 2-oxopent-4-enoate/cis-2-oxohex-4-enoate hydratase: LPB072_18180.
  4-Hydroxy-2-oxopentanoate => Pyruvate + Acetaldehyde. Acetaldehyde + Pyruvate <=> 4-Hydroxy-2-oxopentanoate (R00750, EC 4.1.3.39). Catalysed by 4-hydroxy-2-oxovalerate/4-hydroxy-2-oxohexanoate aldolase: LPB072_18200.
  Acetaldehyde => Acetyl-CoA. Acetaldehyde + CoA + NAD+ <=> Acetyl-CoA + NADH + H+ (R00228, EC 1.2.1.10). Catalysed by acetaldehyde/propanal dehydrogenase: LPB072_18195.
  2-Hydroxymuconate <=> gamma-Oxalocrotonate (R03966, EC 5.3.2.6). Catalysed by 4-oxalocrotonate tautomerase: LPB072_18205.
  gamma-Oxalocrotonate => 2-Hydroxy-2,4-pentadienoate. gamma-Oxalocrotonate <=> 2-Hydroxy-2,4-pentadienoate + CO2 (R02602, EC 4.1.1.77). Catalysed by 2-oxo-3-hexenedioate decarboxylase: LPB072_18185.
